EMBL GEMs Tatlockia micdadei ATCC 33218: genome-scale metabolic model of Tatlockia micdadei ATCC 33218
Built automatically with CarveMe from the RefSeq genome (Machado et al. 2018, PMID 30192979).

The model has 1468 reactions, 1063 metabolites and 597 genes. Metabolites by compartment: cytosol 749, periplasm 183, extracellular space 131.
The model file names no subsystems; reactions are grouped by the subsystem or pathway that their identifiers have in BiGG, VMH, KEGG or MetaCyc, so a group may be only a fragment of its pathway.

Subsystems (reactions, genes):
- Exchange and demand reactions: 131, 0
- Glycerophospholipid metabolism: 125, 17
- Transport, Inner Membrane: 122, 40
- Cell Envelope Biosynthesis: 112, 41
- Cofactor and Prosthetic Group Biosynthesis: 109, 92
- Nucleotide Salvage Pathway: 88, 52
- Transport, Outer Membrane Porin: 70, 2
- Membrane Lipid Metabolism: 54, 27
- Transport: 51, 34
- Alternate Carbon Metabolism: 39, 37
- Transport, extracellular: 31, 14
- Arginine and proline metabolism: 28, 20
- PHAs Metabolism: 24, 3
- Inorganic Ion Transport and Metabolism: 24, 15
- Murein Recycling: 22, 17
- Purine and Pyrimidine Biosynthesis: 22, 20
- Lipopolysaccharide Biosynthesis / Recycling: 21, 16
- Reactions with no subsystem: 19, 8
- Tyrosine, Tryptophan, and Phenylalanine Metabolism: 19, 18
- Oxidative Phosphorylation: 19, 25
- Methionine Metabolism: 17, 6
- Lysine metabolism: 16, 7
- Transport, Outer Membrane: 15, 6
- Valine, leucine, and isoleucine metabolism: 15, 7
- Histidine metabolism: 15, 17
- Cysteine Metabolism: 14, 13
- Glycolysis / Gluconeogenesis: 12, 16
- Murein Biosynthesis: 12, 8
- Citric Acid Cycle: 11, 16
- Threonine and Lysine Metabolism: 11, 12
- Glycine and Serine Metabolism: 9, 8
- Lipids: 7, 5
- Pyruvate metabolism: 7, 9
- Alanine and Aspartate Metabolism: 7, 6
- Aromatic Compound degradation: 7, 0
- Folate Metabolism: 7, 4
- Pentose phosphate pathway: 7, 7
- 4 hydroxyphenylacetate catabolism: 6, 2
- Tyrosine metabolism: 6, 4
- Aromatic Compounds Degradation, B Ketoadipate pathway: 5, 2
- Nitrogen metabolism: 5, 5
- Valine, leucine and isoleucine degradation: 5, 3
- Fatty acid activation: 5, 1
- Glutamate metabolism: 5, 6
- Anaplerotic Reactions: 5, 6
- NAD Metabolism: 5, 2
- TCA cycle: 4, 3
- Pyrimidine metabolism: 4, 3
- Amino acids and related molecules: 4, 2
- Methylglyoxal Metabolism: 4, 1
- Fatty Acid Degradation: 3, 3
- Butanoate metabolism: 3, 4
- Lysine biosynthesis: 3, 2
- Sterol Biosynthesis: 3, 1
- Energy Metabolism: 3, 2
- Glyoxylate and dicarboxylate metabolism: 3, 2
- Glycine, serine, alanine, and threonine metabolism: 3, 3
- Fatty acid synthesis: 3, 2
- Vitamins and Cofactor Biosynthesis: 2, 2
- Propanoate metabolism: 2, 2
- Nucleotides: 2, 1
- Riboflavin metabolism: 2, 2
- Polyprenyl Metabolism: 2, 1
- Galactose metabolism: 2, 0
- Putative Transporters: 2, 2
- Glutathione metabolism: 2, 2
- Biomass and maintenance functions: 2, 4
- Gluconeogenesis: 2, 2
- Fatty Acid Metabolism: 2, 0
- Pentose and glucuronate interconversions: 2, 0
- Benzoate degradation: 1, 2
- Carbohydrate Metabolism: 1, 1
- IMP Biosynthesis: 1, 2
- Amino Acid Metabolism: 1, 1
- Stickland Reaction: 1, 1
- Glycerolipid metabolism: 1, 1
- Redox Metabolism: 1, 1
- beta-Alanine metabolism: 1, 0
- ATP-driven transport: 1, 3
- Alternate Carbon and Nitrogen source, Amines and Polyamines Metabolism: 1, 1
- Tetrahydrobiopterin: 1, 0
- Fructose and mannose metabolism: 1, 0
- Methane metabolism: 1, 1
- Respiratory chain: 1, 2
- Central Metabolism: 1, 1
- Membrane Metabolism: 1, 0
- Other Amino Acid Metabolism: 1, 1
- Terpenoid backbone biosynthesis: 1, 1
- Citrate cycle (TCA cycle): 1, 1
- Fatty acid elongation: 1, 2
- Carbohydrates and related molecules: 1, 1
- Nucleotide Metabolism: 1, 1
- Inositol phosphate metabolism: 1, 0
- 1 2 Propanediol Catabolism: 1, 1
- Inositol Metabolism: 1, 1
- Nicotinate and nicotinamide metabolism: 1, 1
- Other: 1, 0
- Nitrite metabolism: 1, 1
- Photorespiration/Glyoxylate Degredation: 1, 1
- Folate biosynthesis: 1, 0
- Homogentisate Pathway: 1, 1
- Respiration: 1, 1
- Nucleotides and nucleic acids: 1, 1
- Vitamin B6 metabolism: 1, 2
- Pyridoxine Metabolism: 1, 1
- PEP-dependent transporter: 1, 0
- Cofactor and Prosthetic Group Metabolism: 1, 3
- Thiamine metabolism: 1, 1

Biomass reaction Biomass reaction: 0.000215957 10-Formyltetrahydrofolate + 0.497466 L-Alanine + 0.000215957 S-Adenosyl-L-methionine + 0.286451 L-Arginine + 0.233442 L-Asparagine + 0.233442 L-Aspartate + 52.4155 ATP + 0.00504062 Calcium + 0.00504062 Chloride + 0.000557809 Coenzyme A + 9.68419e-05 Co2+ + 0.129292 CTP + 0.000686609 Cu2+ + 0.0886878 L-Cysteine + 0.0253397 DATP + 0.0261638 DCTP + 0.0261638 DGTP + 0.0253397 DTTP + 0.000215957 Flavin adenine dinucleotide oxidized + 0.00650293 Fe2+ + 0.00756142 Fe3+ + 0.254849 L-Glutamine + 0.254849 L-Glutamate + 0.59329 Glycine + 0.208303 GTP + 47.0666 H2O + 0.0917461 L-Histidine + 0.281354 L-Isoleucine + 0.189029 Potassium + 0.436303 L-Leucine + 0.332324 L-Lysine + 0.148832 L-Methionine + 0.00840103 Magnesium + 0.000215957 5,10-Methylenetetrahydrofolate + 0.000669178 Mn2+ + 9.68419e-05 Menaquinol 8 + 0.00177318 Nicotinamide adenine dinucleotide + 0.000432883 Nicotinamide adenine dinucleotide phosphate + 0.179414 L-Phenylalanine + 0.214074 L-Proline + 0.000215957 Pyridoxal 5'-phosphate + 0.000215957 Riboflavin + 0.208977 L-Serine + 0.004201 Sulfate + 0.000215957 5,6,7,8-Tetrahydrofolate + 0.000215957 Thiamine diphosphate + 0.245675 L-Threonine + 0.0550478 L-Tryptophan + 0.133541 L-Tyrosine + 0.0968419 Undecaprenyl-diphospho-N-acetylmuramoyl-(N-acetylglucosamine)-L-ala-D-glu-meso-2,6-diaminopimeloyl-D-ala-D-ala + 0.139553 UTP + 0.409798 L-Valine + 0.000330231 Zinc => 52.2462 ADP + 52.2462 H+ + 52.242 Phosphate + 0.749462 Diphosphate